Organism: Nocardioides panaciterrulae. Proteins placed by automatic annotation (unreviewed entries).

Member: phenylacetate--CoA ligase (EC 6.2.1.30). Genes: BJZ21_003886 (A0A7Y9E9Y3)
  2-phenylacetate + ATP + CoA = phenylacetyl-CoA + AMP + diphosphate [RHEA:20956]

Pathway: phenylacetate degradation (aromatic compound metabolism) in Nocardioides panaciterrulae.
